One subsystem of EMBL GEMs Sphingomonas dokdonensis DSM 21029, a genome-scale metabolic model of Sphingomonas dokdonensis DSM 21029: 5 reactions and 2 genes.
The model file names no subsystems; reactions are grouped by the subsystem or pathway that their identifiers have in BiGG, VMH, KEGG or MetaCyc, so a group may be only a fragment of its pathway.

- ATP + Deamino-NAD+ + L-Glutamine + H2O => AMP + L-Glutamate + H+ + NAD+ + Diphosphate in the cytosol. Nicotinate-mononucleotide adenylyltransferase (EC 6.3.5.1), encoded by WP_088367835.1.
- H2O + NMN => Phosphate + N Ribosylnicotinamide C11H15N2O5 in the cytosol. Nicotinamide ribonucleotide phosphohydrolase (EC 3.1.3.5), encoded by WP_088366689.1.
- H+ + Nicotinate + Alpha-D-Ribose 1-phosphate => Phosphate + Nicotinate D-ribonucleoside in the cytosol. Nucleotide phosphatase (EC 2.4.2.1), no gene assigned.
- ATP + Nicotinate D-ribonucleoside => ADP + H+ + Nicotinate D-ribonucleotide in the cytosol. Nicotinate D-ribonucleotide synthase (ATP) (EC 2.7.1.173), encoded by WP_088366689.1.
- H2O + Nicotinate D-ribonucleotide => Phosphate + Nicotinate D-ribonucleoside in the cytosol. 5'-nucleotidase (EC 3.1.3.5), no gene assigned.

Subsystem: NAD Metabolism